Organism: Glycine max
Source: MapMan bin assignment (MapMan store resource 533)

Genes assigned to this bin (1):
- LOC100817635 (ATP-dependent DNA helicase Q-like 2)

MapMan bin: RNA biosynthesis > RNA polymerase II-dependent transcription > transcription co-activation > MEDIATOR complex > other components > component MED34
Identifier: 15.3.4.4.5.3
Parent bin: RNA biosynthesis > RNA polymerase II-dependent transcription > transcription co-activation > MEDIATOR complex > other components
